Glutathione biosynthesis in Gouania willdenowi

Class: Sulfur metabolism. Proteins placed by automatic annotation (unreviewed entries).

Sub-pathway: glutathione from L-cysteine and L-glutamate
Step 1 of 2: glutamate--cysteine ligase (EC 6.3.2.2). Genes: gclc (A0A8C5HEQ8)
  L-cysteine + L-glutamate + ATP = gamma-L-glutamyl-L-cysteine + ADP + phosphate + H(+) [RHEA:13285]
Step 2 of 2: glutathione synthase (EC 6.3.2.3). Genes: gss (A0A8C5G3M8)
  gamma-L-glutamyl-L-cysteine + glycine + ATP = glutathione + ADP + phosphate + H(+) [RHEA:13557]
Step 2 of 2: glutathione synthase (EC 6.3.2.3). Genes: gss (A0A8C5DV62)
  gamma-L-glutamyl-L-cysteine + glycine + ATP = glutathione + ADP + phosphate + H(+) [RHEA:13557]
  gamma-L-glutamyl-(2S)-2-aminobutanoate + glycine + ATP = ophthalmate + ADP + phosphate + H(+) [RHEA:72075]

Not placed at a step:
Other members. Genes: gclm (A0A8C5EF97)
